A KEGG organism pathway
Organism: Burkholderia cenocepacia H111 (Prokaryotes > Bacteria > Betaproteobacteria > Burkholderia)
Genes are placed on KEGG's reference pathway by orthology. The organism may not use every step.

## Reactions
* Anthraniloyl-CoA => 2-Methylquinolin-4-ol. Anthraniloyl-CoA + 2 Malonyl-CoA <=> 2-Methylquinolin-4-ol + 3 CO2 + 3 CoA (R12049, EC 2.3.1.-). Catalysed by acyl carrier protein: acpP (I35_0992), acpP (I35_2826), I35_7436.
* Phosphoenolpyruvate <=> 3-Phosphonopyruvate (R00661, EC 5.4.2.9). Catalysed by phosphoenolpyruvate phosphomutase: I35_5094.
* 3-Phosphonopyruvate => Phosphonoacetaldehyde. 3-Phosphonopyruvate <=> Phosphonoacetaldehyde + CO2 (R04053, EC 4.1.1.82). Catalysed by phosphonopyruvate decarboxylase: I35_5093.

This pathway is Biosynthesis of various antibiotics - Burkholderia cenocepacia H111.
KEGG pathway bceo00998
Class: Metabolism > Biosynthesis of other secondary metabolites
